Siroheme biosynthesis in Hanseniaspora uvarum

Class: Porphyrin-containing compound metabolism. Proteins placed by automatic annotation (unreviewed entries).

Other members. Genes: AWRI3580_g2263 (A0A1E5RRF9)
